One subsystem of 1336250.3 (emmamglass/ProbioticsAndWomensHealth), a genome-scale metabolic model of Hallella seregens ATCC 51272: 3 reactions and 1 gene.
The model file names no subsystems; reactions are grouped by the subsystem or pathway that their identifiers have in BiGG, VMH, KEGG or MetaCyc, so a group may be only a fragment of its pathway.

1. (-)-Limonene,NADPH:oxygen oxidoreductase (6-hydroxylating), EC 1.14.13.48
   Limonene + NADPH + O2 + H+ => (-)-trans-Carveol + H2O + NADP  (cytosol)
   Genes: ag:AAC25032

2. Carveol Dehydrogenase, EC 1.1.1.243
   NADP + (-)-trans-Carveol <=> Carvol + NADPH + H+  (cytosol)
   Genes: ag:AAC25032

3. (-)-Limonene,NADPH:oxygen oxidoreductase (7-hydroxylating), EC 1.14.13.49
   NADPH + O2 + H+ + Limonene => Perillyl alcohol + H2O + NADP  (cytosol)
   Genes: ag:AAC25032

Subsystem: Monoterpenoid biosynthesis